Organism: Neoundibacterium piscinae. Proteins placed by automatic annotation (unreviewed entries).

Sub-pathway: FAD from FMN
Step 1 of 1: FAD synthase (EC 2.7.7.2); riboflavin kinase (EC 2.7.1.26). Genes: EJG51_004190 (A0A6M4A3P3)
  FMN + ATP + H(+) = FAD + diphosphate [RHEA:17237]
  riboflavin + ATP = FMN + ADP + H(+) [RHEA:14357]

Pathway: FAD biosynthesis (cofactor biosynthesis) in Neoundibacterium piscinae.
